Pathway: Terpenoid backbone biosynthesis - Encephalitozoon romaleae
KEGG pathway ero00900
Organism: Encephalitozoon romaleae (Eukaryotes > Fungi > Fungi incertae sedis > Microsporidia)
The steps and any description are KEGG's general ones. This genome's genes are matched to them by orthology.
Class: Metabolism > Metabolism of terpenoids and polyketides

C5 isoprenoid biosynthesis, mevalonate pathway (module M00095, partly present)
Step 1: Acetyl-CoA <=> Acetoacetyl-CoA. Reaction R00238. No gene is listed for this step.
Step 2: Acetoacetyl-CoA + Acetyl-CoA => (S)-3-Hydroxy-3-methylglutaryl-CoA. (S)-3-Hydroxy-3-methylglutaryl-CoA + CoA <=> Acetyl-CoA + H2O + Acetoacetyl-CoA (R01978, EC 2.3.3.10). Catalysed by hydroxymethylglutaryl-CoA synthase: EROM_100380.
Step 3: (S)-3-Hydroxy-3-methylglutaryl-CoA => (R)-Mevalonate. (R)-Mevalonate + CoA + 2 NADP+ <=> (S)-3-Hydroxy-3-methylglutaryl-CoA + 2 NADPH + 2 H+ (R02082, EC 1.1.1.34). Catalysed by hydroxymethylglutaryl-CoA reductase (NADPH): EROM_101620.
Step 4: (R)-Mevalonate => (R)-5-Phosphomevalonate. ATP + (R)-Mevalonate <=> ADP + (R)-5-Phosphomevalonate (R02245, EC 2.7.1.36). Catalysed by mevalonate kinase: EROM_091780.
Step 5: (R)-5-Phosphomevalonate => (R)-5-Diphosphomevalonate. Reaction R03245. No gene is listed for this step.
Step 6: (R)-5-Diphosphomevalonate => Isopentenyl diphosphate. ATP + (R)-5-Diphosphomevalonate <=> ADP + Orthophosphate + Isopentenyl diphosphate + CO2 (R01121, EC 4.1.1.33). Catalysed by diphosphomevalonate decarboxylase: EROM_060420.
Step 7: Isopentenyl diphosphate <=> Dimethylallyl diphosphate (R01123, EC 5.3.3.2). Catalysed by isopentenyl-diphosphate Delta-isomerase: EROM_020140.

C10-C20 isoprenoid biosynthesis, bacteria (module M00364, partly present)
Step 1: Dimethylallyl diphosphate + Isopentenyl diphosphate => Geranyl diphosphate. Dimethylallyl diphosphate + Isopentenyl diphosphate <=> Diphosphate + Geranyl diphosphate (R01658, EC 2.5.1.1). Catalysed by farnesyl diphosphate synthase: EROM_111700.
Step 2: Geranyl diphosphate + Isopentenyl diphosphate => trans,trans-Farnesyl diphosphate. Geranyl diphosphate + Isopentenyl diphosphate <=> Diphosphate + trans,trans-Farnesyl diphosphate (R02003, EC 2.5.1.10). Catalysed by farnesyl diphosphate synthase: EROM_111700.
Step 3: trans,trans-Farnesyl diphosphate + Isopentenyl diphosphate => Geranylgeranyl diphosphate. Reaction R02061. No gene is listed for this step.

Further reactions
trans,trans-Farnesyl diphosphate => ditrans,polycis-Polyprenyl diphosphate. trans,trans-Farnesyl diphosphate + n Isopentenyl diphosphate <=> ditrans,polycis-Polyprenyl diphosphate + n Diphosphate (R05556, EC 2.5.1.87). Catalysed by ditrans,polycis-polyprenyl diphosphate synthase: EROM_091910.
S-Farnesyl protein => Protein C-terminal S-farnesyl-L-cysteine. S-Farnesyl protein + H2O <=> Protein C-terminal S-farnesyl-L-cysteine + Peptide (R09845, EC 3.4.24.84). Catalysed by STE24 endopeptidase: EROM_021290, EROM_051460.
Protein C-terminal S-farnesyl-L-cysteine => Protein C-terminal S-farnesyl-L-cysteine methyl ester. S-Adenosyl-L-methionine + Protein C-terminal S-farnesyl-L-cysteine <=> S-Adenosyl-L-homocysteine + Protein C-terminal S-farnesyl-L-cysteine methyl ester (R04496, EC 2.1.1.100). Catalysed by protein-S-isoprenylcysteine O-methyltransferase: EROM_011190.
